# Secondary metabolism > terpenoids > mevalonate pathway > isopentenyl diphosphate isomerase

Organism: Arabidopsis thaliana
Source: MapMan bin assignment (Mercator4 X4, Ensembl Plants 39)

Genes assigned to this bin (2):
- IPP1 (isopentenyl diphosphate isomerase 1)
- IPP2 (isopentenyl pyrophosphate:dimethylallyl pyrophosphate isomerase 2)

Identifier: 9.1.1.7
Parent bin: Secondary metabolism > terpenoids > mevalonate pathway
